Nitrogen metabolism in Botrytis tulipae

Class: Energy metabolism. Proteins placed by automatic annotation (unreviewed entries).

Member: glutamate synthase (NADH) (EC 1.4.1.14). Genes: BTUL_0001g00070 (A0A4Z1FF30)
  2 L-glutamate + NAD(+) = L-glutamine + 2-oxoglutarate + NADH + H(+) [RHEA:13753]
